MapMan bin: Cell cycle organisation > organellar DNA replication > single-stranded DNA (ssDNA) maintenance > ssDNA-binding protein (OSB)
Species: Durio zibethinus
Database: MapMan bin assignment (PLAZA 5.0)
Identifier: 13.5.5.2
Parent bin: Cell cycle organisation > organellar DNA replication > single-stranded DNA (ssDNA) maintenance

Genes assigned to this bin (4):
- Duzib133G1186
- Duzib132G0390
- Duzib211G0146
- Duzib116G0569
